EPHA10
Organism: Homo sapiens
Evidence: text mining, prediction, high-throughput screens or automatic expansion of pathway diagrams; not curated as such by hand
Identifier: Q5JZY3
Protein name: Ephrin type-A receptor 10

Text-mined or predicted regulation:
Transcription factors without a cited paper, each regulates transcription of EPHA10: CEBPA, CTCF, E2F1, EGR1, ESR1 [PAZAR, DoRothEA confidence D]; HNF4A [ARACNe-GTEx, JASPAR, PAZAR, DoRothEA confidence B]; REST [ENCODE-proximal, ReMap, DoRothEA confidence D]; ZNF197, ZNF766 [ReMap, DoRothEA confidence D]